Peptidoglycan biosynthesis in Pedobacter westerhofensis

Class: Cell wall biogenesis. Proteins placed by automatic annotation (unreviewed entries).

Member: D-alanine--D-alanine ligase (EC 6.3.2.4). Genes: ddl (SAMN06265348_12323, A0A521FTN0)
  2 D-alanine + ATP = D-alanyl-D-alanine + ADP + phosphate + H(+) [RHEA:11224]
Member: UDP-N-acetylmuramate dehydrogenase (EC 1.3.1.98). Genes: murB (SAMN06265348_10380, A0A521BYZ7)
  UDP-N-acetyl-alpha-D-muramate + NADP(+) = UDP-N-acetyl-3-O-(1-carboxyvinyl)-alpha-D-glucosamine + NADPH + H(+) [RHEA:12248]
Member: glutamate racemase (EC 5.1.1.3). Genes: murI (SAMN06265348_10534, A0A521D7B4)
  L-glutamate = D-glutamate [RHEA:12813]
Member: UDP-N-acetylmuramoyl-L-alanine--D-glutamate ligase (EC 6.3.2.9). Genes: murD (SAMN06265348_11512, A0A521FNV1)
  UDP-N-acetyl-alpha-D-muramoyl-L-alanine + D-glutamate + ATP = UDP-N-acetyl-alpha-D-muramoyl-L-alanyl-D-glutamate + ADP + phosphate + H(+) [RHEA:16429]
Member: UDP-N-acetylglucosamine 1-carboxyvinyltransferase (EC 2.5.1.7). Genes: murA (SAMN06265348_109268, A0A521EZF6)
  phosphoenolpyruvate + UDP-N-acetyl-alpha-D-glucosamine = UDP-N-acetyl-3-O-(1-carboxyvinyl)-alpha-D-glucosamine + phosphate [RHEA:18681]
Member: UDP-N-acetylmuramate--L-alanine ligase (EC 6.3.2.8). Genes: murC (SAMN06265348_11515, A0A521FP26)
  UDP-N-acetyl-alpha-D-muramate + L-alanine + ATP = UDP-N-acetyl-alpha-D-muramoyl-L-alanine + ADP + phosphate + H(+) [RHEA:23372]
Member: UDP-N-acetylmuramoyl-L-alanyl-D-glutamate--2,6-diaminopimelate ligase (EC 6.3.2.13). Genes: murE (SAMN06265348_11510, A0A521FQX7)
  UDP-N-acetyl-alpha-D-muramoyl-L-alanyl-D-glutamate + meso-2,6-diaminopimelate + ATP = UDP-N-acetyl-alpha-D-muramoyl-L-alanyl-gamma-D-glutamyl-meso-2,6-diaminopimelate + ADP + phosphate + H(+) [RHEA:23676]
Member: peptidoglycan glycosyltransferase (EC 2.4.99.28). Genes: mtgA (SAMN06265348_105155, A0A521DAW8)
  [GlcNAc-(1->4)-Mur2Ac(oyl-L-Ala-gamma-D-Glu-L-Lys-D-Ala-D-Ala)](n)-di-trans,octa-cis-undecaprenyl diphosphate + beta-D-GlcNAc-(1->4)-Mur2Ac(oyl-L-Ala-gamma-D-Glu-L-Lys-D-Ala-D-Ala)-di-trans,octa-cis-undecaprenyl diphosphate = [GlcNAc-(1->4)-Mur2Ac(oyl-L-Ala-gamma-D-Glu-L-Lys-D-Ala-D-Ala)](n+1)-di-trans,octa-cis-undecaprenyl diphosphate + di-trans,octa-cis-undecaprenyl diphosphate + H(+) [RHEA:23708]
Member: UDP-N-acetylmuramoyl-tripeptide--D-alanyl-D-alanine ligase (EC 6.3.2.10). Genes: murF (SAMN06265348_106203, A0A521DUD7)
  D-alanyl-D-alanine + UDP-N-acetyl-alpha-D-muramoyl-L-alanyl-gamma-D-glutamyl-meso-2,6-diaminopimelate + ATP = UDP-N-acetyl-alpha-D-muramoyl-L-alanyl-gamma-D-glutamyl-meso-2,6-diaminopimeloyl-D-alanyl-D-alanine + ADP + phosphate + H(+) [RHEA:28374]
Member: phospho-N-acetylmuramoyl-pentapeptide-transferase (EC 2.7.8.13). Genes: mraY (SAMN06265348_11511, A0A521FNY7)
  UDP-N-acetyl-alpha-D-muramoyl-L-alanyl-gamma-D-glutamyl-meso-2,6-diaminopimeloyl-D-alanyl-D-alanine + di-trans,octa-cis-undecaprenyl phosphate = di-trans,octa-cis-undecaprenyl diphospho-N-acetyl-alpha-D-muramoyl-L-alanyl-D-glutamyl-meso-2,6-diaminopimeloyl-D-alanyl-D-alanine + UMP [RHEA:28386]
Member: undecaprenyldiphospho-muramoylpentapeptide beta-N-acetylglucosaminyltransferase (EC 2.4.1.227). Genes: murG (SAMN06265348_11514, A0A521FNT7)
  di-trans,octa-cis-undecaprenyl diphospho-N-acetyl-alpha-D-muramoyl-L-alanyl-D-glutamyl-meso-2,6-diaminopimeloyl-D-alanyl-D-alanine + UDP-N-acetyl-alpha-D-glucosamine = di-trans,octa-cis-undecaprenyl diphospho-[N-acetyl-alpha-D-glucosaminyl-(1->4)]-N-acetyl-alpha-D-muramoyl-L-alanyl-D-glutamyl-meso-2,6-diaminopimeloyl-D-alanyl-D-alanine + UDP + H(+) [RHEA:31227]
Other members. Genes: SAMN06265348_101275 (A0A521AKB3), SAMN06265348_111139 (A0A521FCV8), SAMN06265348_115106 (A0A521FPD4)
